L-arabinose degradation via L-ribulose in Rathayibacter tritici

Class: Carbohydrate degradation. Proteins placed by automatic annotation (unreviewed entries).

Sub-pathway: D-xylulose 5-phosphate from L-arabinose (bacterial route)
Step 1 of 3: L-arabinose isomerase (EC 5.3.1.4). Genes: araA (A6122_2524, A0A160KVD1)
  beta-L-arabinopyranose = L-ribulose [RHEA:14821]
